Pathway: Apoptosis - Zonotrichia leucophrys gambelii (white-crowned sparrow)
KEGG pathway zle04210
Organism: Zonotrichia leucophrys gambelii (white-crowned sparrow) (Eukaryotes > Animals > Birds > Passeriformes)
Derived from the reference map by orthology, which does not show that the pathway is active here.
Only part of this genome's gene assignments is listed here.
Class: Cellular Processes > Cell growth and death

Interactions and regulation (reference wiring, genes placed by orthology)
* Key: -> activation, -| inhibition, => induced expression, =| repressed expression, --- binding, -+- dissociation, ..> indirect effect, -/- lost interaction, ... state change.
* TNFSF10 -> TNFRSF10B
* TNFRSF10B -> FADD
* FADD -> CASP10
* CASP10 -> BID
* FASLG -> FAS
* FAS -> FADD
* CFLAR -| CASP10
* the complex of TRAF2 + ERN2/ERN1 -> MAP3K5
* MAP3K5 -> MAPK10/MAPK8/MAPK9 (phosphorylation)
* MAPK10/MAPK8/MAPK9 -| BCL2L1; BCL2 (phosphorylation)
* MAPK10/MAPK8/MAPK9 -> BID
* MAPK10/MAPK8/MAPK9 -> JUN; FOS (phosphorylation)
* BCL2 -| BAX; BAK1
* BCL2L1 -| BAX; BAK1
* FOS => TP53; FAS; FASLG; BCL2L11
* JUN => TP53; FAS; FASLG; BCL2L11
* EIF2AK3 phosphorylates EIF2S1
* EIF2S1 -> ATF4
* ATF4 => DDIT3
* DDIT3 -| BCL2L1; BCL2 (indirect effect)
* Calcium cation -> CAPN11/CAPN1/CAPN2
* 135458308 [GZMB]/135458309 [GZMB] -| TUBAL3 group (TUBAL3, TUBA8, 135450015 [TUBA], 135450016 [TUBA], 135451972 [TUBA], 135458018 [TUBA], 135459184 [TUBA], 135459199 [TUBA], 135459256 [TUBA]); MCL1; LMNA group (LMNA, LMNB2, LMNB1, 135452204 [LMNB]); PARP1/PARP3; DFFA
* 135458308 [GZMB]/135458309 [GZMB] -> CASP3; CASP7; BID
* CASP7 -| PARP1/PARP3; ACTB/ACTG1/135452482 [ACTB_G1]
* CASP3 -| SPTAN1; PARP1/PARP3; DFFA; ACTB/ACTG1/135452482 [ACTB_G1]
* TNFRSF1A -> the complex of FADD + TRADD; the complex of TRAF2 + RIPK1 + TRADD
* the complex of FADD + TRADD -> CASP10
* TRAF2 -> DAB2IP; MAP3K14
* DAB2IP -> MAP3K5
* MAP3K14 -> CHUK/IKBKB/IKBKG (phosphorylation)
* CHUK/IKBKB/IKBKG phosphorylates NFKBIA
* NFKBIA -+- NFKB1/RELA
* NFKB1/RELA => PTPN13; CFLAR; BIRC2 group (BIRC2, XIAP, BIRC5, 135450255 [BIRC5]); GADD45A/GADD45B/GADD45G; TRAF1/TRAF2; BCL2L1; BCL2A1
* the complex of CASP2 + PIDD1 -> BID
* CTSB group (CTSB, CTSC, CTSD, CTSH, CTSL, CTSZ, 135457673 [CTSK], 135457724 [CTSS]) -| BCL2L1; BCL2; BIRC2 group
* CTSB group -> BID
* BIRC2 group -| CASP9; CASP3; CASP7
* CASP9 -| PARP1/PARP3
* CASP9 -> CASP6; CASP3; CASP7
* CASP6 -| LMNA group; ACTB/ACTG1/135452482 [ACTB_G1]
* MCL1 -| BCL2L11
* BCL2L11 -| BCL2L1; BCL2
* BCL2L11 -> BAX
* DIABLO -| BIRC2 group
* SEPTIN4 -| BIRC2 group
* HTRA2 -| BIRC2 group
* ATM -> TP53 (phosphorylation)
* TP53 => BAK1; BAX; PIDD1; BID; APAF1; FAS; TNFRSF10B; PMAIP1
* PMAIP1 -| BCL2; BCL2L1
* 135443819 [CYC] -> CASP9
* 135443819 [CYC] --- APAF1
* APAF1 -> CASP9
* NGF -> NTRK1
* NTRK1 -> PIK3CA group (PIK3CA, PIK3CB, PIK3CD, PIK3R3, PIK3R2, PIK3R1); HRAS/KRAS/NRAS (indirect effect)
* HRAS/KRAS/NRAS -> RAF1
* RAF1 -> MAP2K1/MAP2K2 (phosphorylation)
* MAP2K1/MAP2K2 -> MAPK1 (phosphorylation)
* MAPK1 => BCL2 (indirect effect)
* PIK3CA group -> Phosphatidylinositol-3,4,5-trisphosphate
* Phosphatidylinositol-3,4,5-trisphosphate -> PDPK1
* PDPK1 -> AKT3/AKT1/AKT2 (phosphorylation)
* AKT3/AKT1/AKT2 -> CHUK/IKBKB/IKBKG (phosphorylation)
* CSF2RB -> HRAS/KRAS/NRAS
* CSF2RB -> PIK3CA group (indirect effect)

Genes
* PIK3CA (135451442): phosphatidylinositol-4,5-bisphosphate 3-kinase catalytic subunit alpha/beta/delta [K00922; EC 2.7.1.153]
* PIK3CB (135451673): phosphatidylinositol-4,5-bisphosphate 3-kinase catalytic subunit alpha/beta/delta [K00922; EC 2.7.1.153]
* PIK3CD (135456710): phosphatidylinositol-4,5-bisphosphate 3-kinase catalytic subunit alpha/beta/delta [K00922; EC 2.7.1.153]
* ENDOG (135455077): endonuclease G, mitochondrial [K01173]
* CTSC (135450803): cathepsin C [K01275; EC 3.4.14.1]
* 135458308: cathepsin G-like [K01353; EC 3.4.21.79]
* 135458309: cathepsin G-like [K01353; EC 3.4.21.79]
* CTSB (135446239): cathepsin B [K01363; EC 3.4.22.1]
* CTSL (135459896): cathepsin L [K01365; EC 3.4.22.15]
* CTSH (135452433): cathepsin H [K01366; EC 3.4.22.16]
* CAPN11 (135445800): calpain-1 [K01367; EC 3.4.22.52]
* CAPN1 (135460334): calpain-1 [K01367; EC 3.4.22.52]
* 135457724: cathepsin S [K01368; EC 3.4.22.27]
* 135457673: cathepsin K [K01371; EC 3.4.22.38]
* CTSD (135448591): cathepsin D [K01379; EC 3.4.23.5]
* APAF1 (135442374): apoptotic protease-activating factor [K02084]
* BAX (135460840): apoptosis regulator BAX [K02159]
* BCL2 (135444168): apoptosis regulator Bcl-2 [K02161]
* BCL2A1 (135452363): hematopoietic Bcl-2-related protein A1 [K02162]
* CASP2 (135453218): caspase 2 [K02186; EC 3.4.22.55]
* CASP3 (135446579): caspase 3 [K02187; EC 3.4.22.56]
* DFFA (135456627): DNA fragmentation factor, 45 kD, alpha subunit [K02310]
* DFFB (135456662): DNA fragmentation factor, 40 kD, beta subunit [K02311; EC 3.-.-.-]
* FADD (135449046): FAS-associated death domain protein [K02373]
* PTPN13 (135446815): tyrosine-protein phosphatase non-receptor type 13 [K02374]
* MCL1 (135457853): myeloid leukemia cell differntiation protein MCL-1 [K02539]
* NFKB1 (135446696): nuclear factor NF-kappa-B p105 subunit [K02580]
* NGF (135458109): nerve growth factor, beta [K02582]
* PIK3R3 (135451300): phosphoinositide-3-kinase regulatory subunit alpha/beta/delta [K02649]
* PIK3R2 (135458779): phosphoinositide-3-kinase regulatory subunit alpha/beta/delta [K02649]
* PIK3R1 (135459365): phosphoinositide-3-kinase regulatory subunit alpha/beta/delta [K02649]
* HRAS (135448519): GTPase HRas [K02833]
* RIPK1 (135444142): receptor-interacting serine/threonine-protein kinase 1 [K02861; EC 2.7.11.1]
* TNFRSF1A (135452564): tumor necrosis factor receptor superfamily member 1A [K03158]
* TRADD (135452931): tumor necrosis factor receptor type 1-associated DEATH domain protein [K03171]
* TRAF1 (135454957): TNF receptor-associated factor 1 [K03172]
* TRAF2 (135454871): TNF receptor-associated factor 2 [K03173; EC 2.3.2.27]
* NTRK1 (135457899): neurotrophic tyrosine kinase receptor type 1 [K03176; EC 2.7.10.1]
* EIF2S1 (135448593): translation initiation factor 2 subunit 1 [K03237]
* CAPN2 (135446046): calpain-2 [K03853; EC 3.4.22.53]
* RAF1 (135453339): RAF proto-oncogene serine/threonine-protein kinase [K04366; EC 2.7.11.1]
* MAP2K1 (135452097): mitogen-activated protein kinase kinase 1 [K04368; EC 2.7.12.2]
* MAP2K2 (135458804): mitogen-activated protein kinase kinase 2 [K04369; EC 2.7.12.2]
* MAPK1 (135454736): mitogen-activated protein kinase 1 [K04371; EC 2.7.11.24]
* ATF4 (135442502): cyclic AMP-dependent transcription factor ATF-4 [K04374]
* FOS (135448975): proto-oncogene protein c-fos [K04379]
* FASLG (135451174): tumor necrosis factor ligand superfamily member 6 [K04389]
* FAS (135449787): tumor necrosis factor receptor superfamily member 6 [K04390]
* CASP6 (135446731): caspase 6 [K04396; EC 3.4.22.59]
* CASP7 (135449531): caspase 7 [K04397; EC 3.4.22.60]
* CASP9 (135456694): caspase 9 [K04399; EC 3.4.22.62]
* CASP10 (135450166): caspase 10 [K04400; EC 3.4.22.63]
* GADD45A (135450981): growth arrest and DNA damage-inducible protein GADD45 alpha [K04402]
* GADD45B (135458826): growth arrest and DNA damage-inducible protein GADD45 beta [K04402]
* GADD45G (135459559): growth arrest and DNA damage-inducible protein GADD45 gamma [K04402]
* MAP3K5 (135445611): mitogen-activated protein kinase kinase kinase 5 [K04426; EC 2.7.11.25]
* MAPK10 (135446814): mitogen-activated protein kinase 8/9/10 (c-Jun N-terminal kinase) [K04440; EC 2.7.11.24]
* MAPK8 (135449374): mitogen-activated protein kinase 8/9/10 (c-Jun N-terminal kinase) [K04440; EC 2.7.11.24]
* MAPK9 (135453475): mitogen-activated protein kinase 8/9/10 (c-Jun N-terminal kinase) [K04440; EC 2.7.11.24]
* JUN (135451182): transcription factor AP-1 [K04448]
* TP53 (135460545): LOW QUALITY PROTEIN: cellular tumor antigen p53 [K04451]
* DDIT3 (135459133): DNA damage-inducible transcript 3 [K04452]
* AKT3 (135445789): RAC serine/threonine-protein kinase [K04456; EC 2.7.11.1]
* AKT1 (135448072): RAC serine/threonine-protein kinase [K04456; EC 2.7.11.1]
* AKT2 (135460642): RAC serine/threonine-protein kinase [K04456; EC 2.7.11.1]
* MAP3K14 (135458482): mitogen-activated protein kinase kinase kinase 14 [K04466; EC 2.7.11.25]
* CHUK (135449409): inhibitor of nuclear factor kappa-B kinase subunit alpha [K04467; EC 2.7.11.10]
* BCL2L1 (135456478): bcl-2-like protein 1 [K04570]
* TNFSF10 (135451551): tumor necrosis factor ligand superfamily member 10 [K04721]
* TNFRSF10B (135456843): tumor necrosis factor receptor superfamily member 10A/B [K04722]
* CFLAR (135450167): CASP8 and FADD-like apoptosis regulator [K04724]
* XIAP (135447999): E3 ubiquitin-protein ligase XIAP [K04725; EC 2.3.2.27]
* BID (135459564): BH3 interacting domain death agonist [K04726]
* AIFM1 (135447831): apoptosis-inducing factor 1 [K04727; EC 1.-.-.-]
* ATM (135450162): serine-protein kinase ATM isoform X1 [K04728; EC 2.7.11.1]
* NFKBIA (135448239): NF-kappa-B inhibitor alpha [K04734]
* RELA (135460342): transcription factor p65 [K04735]
* CSF2RB (135442557): cytokine receptor common subunit beta [K04738]
* ITPR1 (135453181): inositol 1,4,5-triphosphate receptor type 1 [K04958]
* ITPR2 (135441611): inositol 1,4,5-triphosphate receptor type 2 [K04959]
* ITPR3 (135457947): inositol 1,4,5-triphosphate receptor type 3 [K04960]
* 135452482: actin, cytoplasmic type 5 [K05692]
* ACTB (135454020): actin, cytoplasmic 1 [K05692]
* ACTG1 (135455341): actin, cytoplasmic 2 [K05692]
* SPTAN1 (135454904): spectrin alpha, non-erythrocytic (fodrin) [K06114]
* PDPK1 (135454163): 3-phosphoinositide dependent protein kinase-1 [K06276; EC 2.7.11.1]
* IKBKB (135456823): inhibitor of nuclear factor kappa-B kinase subunit beta [K07209; EC 2.7.11.10]
* IKBKG (135461073): inhibitor of nuclear factor kappa-B kinase subunit gamma [K07210]
* 135450015: tubulin alpha-5 chain [K07374]
* 135450016: tubulin alpha-4A chain-like [K07374]
* 135451972: tubulin alpha-3 chain-like [K07374]
* 135458018: tubulin alpha-8 chain [K07374]
* TUBAL3 (135458228): tubulin alpha chain-like 3 [K07374]
* 135459184: tubulin alpha-1B chain [K07374]
* 135459199: tubulin alpha-1A chain [K07374]
* 135459256: tubulin alpha-1C chain [K07374]
* TUBA8 (135459472): tubulin alpha-8 chain [K07374]
* 135452204: lamin B [K07611]
* LMNB2 (135458996): lamin B [K07611]
* LMNB1 (135459816): lamin B [K07611]
* KRAS (135441525): GTPase KRas [K07827]
* NRAS (135458244): GTPase NRas [K07828]
* CTSZ (135456412): cathepsin X [K08568; EC 3.4.18.1]
* HTRA2 (135447179): HtrA serine peptidase 2 [K08669; EC 3.4.21.108]
* BIRC5 (135446031): baculoviral IAP repeat-containing protein 5 [K08731]
* 135450255: baculoviral IAP repeat-containing protein 5.1-like [K08731]
* 135443819: cytochrome c [K08738]
* ERN2 (135454141): serine/threonine-protein kinase/endoribonuclease IRE1 [K08852; EC 2.7.11.1, 3.1.26.-]
* ERN1 (135455370): serine/threonine-protein kinase/endoribonuclease IRE1 [K08852; EC 2.7.11.1, 3.1.26.-]
* EIF2AK3 (135447145): eukaryotic translation initiation factor 2-alpha kinase 3 [K08860; EC 2.7.11.1]
* PIDD1 (135448222): leucine-rich repeats and death domain-containing protein [K10130]
* PMAIP1 (135459967): phorbol-12-myristate-13-acetate-induced protein 1 [K10131]
* DIABLO (135454680): diablo [K10522]
* PARP3 (135453184): protein mono-ADP-ribosyltransferase 3/4 [K10798; EC 2.4.2.-]
* LMNA (135457748): lamin A/C [K12641]
* BAK1 (135458227): Bcl-2 homologous antagonist/killer [K14021]
* BIRC2 (135450409): baculoviral IAP repeat-containing protein 2/3 [K16060]
* BCL2L11 (135446130): Bcl-2-like protein 11 [K16341]
* SEPTIN4 (135455680): septin 4 [K16943]
* DAB2IP (135455131): disabled homolog 2-interacting protein [K19901]
* PARP1 (135446068): poly [ADP-ribose] polymerase 1 [K24070; EC 2.4.2.30]
